(S)-3-hydroxy-3-methylglutaryl-CoA degradation in Callipepla squamata

Class: Metabolic intermediate metabolism. Proteins placed by automatic annotation (unreviewed entries).

Sub-pathway: acetoacetate from (S)-3-hydroxy-3-methylglutaryl-CoA
Step 1 of 1: hydroxymethylglutaryl-CoA lyase (EC 4.1.3.4). Genes: ASZ78_010666 (A0A226MMA1), ASZ78_016236 (A0A226N6H0)
  (3S)-3-hydroxy-3-methylglutaryl-CoA = acetoacetate + acetyl-CoA [RHEA:24404]
